# Multi-process regulation > phosphatidylinositol and inositol phosphate system > phosphatidylinositol 3,5-bisphosphate signalling > phosphoinositide signalling effector (ROF)

Organism: Beta vulgaris subsp. vulgaris
Source: MapMan bin assignment (MapMan store resource 534)

Genes assigned to this bin (1):
- bv7_168220_tqgd

Identifier: 27.6.3.5
Parent bin: Multi-process regulation > phosphatidylinositol and inositol phosphate system > phosphatidylinositol 3,5-bisphosphate signalling
